S-adenosyl-L-methionine biosynthesis in Histidinibacterium lentulum

Class: Amino-acid biosynthesis. Proteins placed by automatic annotation (unreviewed entries).

Sub-pathway: S-adenosyl-L-methionine from L-methionine
Step 1 of 1: methionine adenosyltransferase (EC 2.5.1.6). Genes: metK (EAT49_04535, A0A3N2R805)
  L-methionine + ATP + H2O = S-adenosyl-L-methionine + phosphate + diphosphate [RHEA:21080]
